# Solute transport > primary active transport > VHP PPase family > proton-translocating pyrophosphatase (VHP1)

Organism: Allium sativum
Source: MapMan bin assignment (PLAZA 5.0)

Genes assigned to this bin (3):
- Asa2G06588
- Asa6G05455
- Asa8G03928

Identifier: 24.1.4.1
Parent bin: Solute transport > primary active transport > VHP PPase family
